Cellular respiration > tricarboxylic acid cycle > succinate dehydrogenase complex > components > component SDH8
Arabidopsis thaliana, MapMan bin assignment (MapMan store resource 532)

Identifier: 2.3.6.1.8
Parent bin: Cellular respiration > tricarboxylic acid cycle > succinate dehydrogenase complex > components

Genes assigned to this bin (1):
- SDH8 (succinate dehydrogenase subunit)
